# Cellular respiration > oxidative phosphorylation > NADH dehydrogenase complex > non-core modules > component NduFS4

Organism: Oryza sativa Kitaake
Source: MapMan bin assignment (PLAZA 5.0)

Genes assigned to this bin (1):
- OsKitaake07g209000

Identifier: 2.4.1.4.3
Parent bin: Cellular respiration > oxidative phosphorylation > NADH dehydrogenase complex > non-core modules
